Pyruvate fermentation to lactate in Habropoda laboriosa

Class: Fermentation. Proteins placed by automatic annotation (unreviewed entries).

Sub-pathway: (S)-lactate from pyruvate
Step 1 of 1: L-lactate dehydrogenase (EC 1.1.1.27). Genes: WH47_02238 (A0A0L7QZN5)
  (S)-lactate + NAD(+) = pyruvate + NADH + H(+) [RHEA:23444]
